Butanoate metabolism in Brucella abortus (strain 2308)
Subsystem of Path2Models BMID000000141709, a genome-scale metabolic model of Brucella abortus (strain 2308). It holds 21 reactions and 45 genes.
The model assigns no subsystems; reactions are grouped by the KEGG pathway of their KEGG reaction, so a group may be only a fragment of its pathway. Arrows are two-way because the pipeline did not curate directions.

1. (S)-3-Hydroxybutanoyl-CoA hydro-lyase, EC 4.2.1.-, 4.2.1.116, 4.2.1.17, 4.2.1.55
   H2O + crotonoyl-CoA(4-) <=> (S)-3-hydroxybutanoyl-CoA(4-)  (intracellular)
   Genes: BAB1_2185 or BAB2_0444
   KEGG R03026

2. (S)-3-Hydroxybutanoyl-CoA:NAD+ oxidoreductase, EC 1.1.1.157, 1.1.1.211, 1.1.1.35
   H(+) + NADH(2-) + acetoacetyl-CoA(4-) <=> (S)-3-hydroxybutanoyl-CoA(4-) + NAD(+)  (intracellular)
   Genes: BAB2_0444 or BAB1_1970 or BAB2_1045
   KEGG R01975

3. (S)-3-Hydroxybutanoyl-CoA 3-epimerase, EC 5.1.2.3
   (R)-3-hydroxybutanoyl-CoA(4-) <=> (S)-3-hydroxybutanoyl-CoA(4-)  (intracellular)
   Genes: BAB2_0444
   KEGG R03276

4. (S)-3-Hydroxybutanoyl-CoA:NADP+ oxidoreductase, EC 1.1.1.157, 1.1.1.35
   H(+) + acetoacetyl-CoA(4-) + NADPH <=> (S)-3-hydroxybutanoyl-CoA(4-) + NADP(+)  (intracellular)
   Genes: BAB1_1970 or BAB2_1045 or BAB2_0444
   KEGG R01976

5. Succinate-semialdehyde:NADP+ oxidoreductase, EC 1.2.1.16, 1.2.1.79
   2 H(+) + succinate(2-) + NADPH <=> 4-oxobutanoate + H2O + NADP(+)  (intracellular)
   Genes: BAB1_1655 or BAB2_0823 or BAB2_1035 or MetaCyc_GJOQ_1697_MONOMER
   KEGG R00714

6. R03545, EC 1.1.1.-
   H(+) + butanal + NADPH <=> butan-1-ol + NADP(+)  (intracellular)
   Genes: BAB1_0364 or BAB2_0177 or BAB2_0370
   KEGG R03545

7. R03544, EC 1.1.1.-
   H(+) + NADH(2-) + butanal <=> butan-1-ol + NAD(+)  (intracellular)
   Genes: BAB1_0364 or BAB2_0177 or BAB2_0370
   KEGG R03544

8. (R)-3-Hydroxybutanoate:NAD+ oxidoreductase, EC 1.1.1.30
   (R)-3-hydroxybutanoate + NAD(+) <=> H(+) + NADH(2-) + acetoacetate  (intracellular)
   Genes: BAB1_1789 or MetaCyc_GJOQ_1833_MONOMER
   KEGG R01361

9. (S)-3-hydroxy-3-methylglutaryl-CoA acetoacetate-lyase (acetyl-CoA-forming), EC 4.1.3.4
   acetoacetate + acetyl-CoA(4-) <=> (3S)-3-hydroxy-3-methylglutaryl-CoA(5-)  (intracellular)
   Genes: BAB1_0017 or MetaCyc_GJOQ_17_MONOMER
   KEGG R01360

10. Succinate-semialdehyde:NAD+ oxidoreductase, EC 1.2.1.16, 1.2.1.24
   2 H(+) + NADH(2-) + succinate(2-) <=> 4-oxobutanoate + H2O + NAD(+)  (intracellular)
   Genes: BAB1_1655 or BAB2_0823 or BAB2_1035 or MetaCyc_GJOQ_3075_MONOMER
   KEGG R00713

11. Butanoyl-CoA:(acceptor) 2,3-oxidoreductase, EC 1.3.1.44, 1.3.8.1, 1.3.99.2
   H(+) + NADH(2-) + crotonoyl-CoA(4-) <=> butanoyl-CoA + NAD(+)  (intracellular)
   Genes: BAB1_0440 or BAB2_0442
   KEGG R01171

12. Butanoyl-CoA:oxygen 2-oxidoreductase, EC 1.3.3.6, 1.3.8.1, 1.3.8.7, 1.3.99.-, 1.3.99.2, 1.3.99.3
   H(+) + crotonoyl-CoA(4-) + FADH2 <=> H(+) + butanoyl-CoA + FAD  (intracellular)
   Genes: BAB1_0440 or BAB2_0442
   KEGG R01175

13. butanal:NADP+ oxidoreductase (CoA-acylating), EC 1.2.1.10, 1.2.1.57
   H(+) + butanoyl-CoA + NADPH <=> butanal + CoA + NADP(+)  (intracellular)
   KEGG R01173

14. 4-aminobutyrate transaminase (pyruvate dependent), EC 2.6.1.-, 2.6.1.96
   4-oxobutanoate + L-alanine zwitterion <=> 4-aminobutanoate + pyruvate  (intracellular)
   Genes: BAB1_0191
   KEGG R10178

15. L-glutamate 1-carboxy-lyase (4-aminobutanoate-forming), EC 4.1.1.15, 4.1.1.19
   H(+) + L-glutamate <=> CO(2) + 4-aminobutanoate  (intracellular)
   Genes: BAB2_0865 or BAB2_0866 or MetaCyc_GJOQ_3117_MONOMER or MetaCyc_GJOQ_3118_MONOMER
   KEGG R00261

16. 4-aminobutanoate:2-oxoglutarate aminotransferase, EC 2.6.1.19
   4-oxobutanoate + L-glutamate <=> 4-aminobutanoate + 2-oxoglutarate  (intracellular)
   Genes: BAB1_0191 or MetaCyc_GJOQ_338_MONOMER
   KEGG R01648

17. pyruvate:pyruvate acetaldehydetransferase (decarboxylating), EC 2.2.1.6, 4.1.3.18
   H(+) + 2 pyruvate <=> CO(2) + 2-acetyllactate  (intracellular)
   Genes: BAB1_1407 or BAB1_1408 or BAB2_0289 or MetaCyc_GJOQ_1438_MONOMER or MetaCyc_GJOQ_2532_MONOMER or MetaCyc_GJOQ_1437_MONOMER
   KEGG R00006, R00226

18. pyruvate:ferredoxin 2-oxidoreductase (CoA-acetylating), EC 1.2.7.-, 1.2.7.1
   H(+) + CO(2) + reduced ferredoxin + acetyl-CoA(4-) <=> CoA + oxidized ferredoxin + pyruvate  (intracellular)
   Genes: BAB1_1149 or BAB1_1150 or BAB1_1151 or BAB1_1152 or BAB1_1918 or BAB2_0032 or BAB2_0712 or BAB2_1042
   KEGG R01196

19. Acetyl-CoA:formate C-acetyltransferase, EC 1.97.1.4, 2.3.1.54
   CoA + pyruvate <=> acetyl-CoA(4-) + formate  (intracellular)
   Genes: BAB1_1149 or BAB1_1150 or BAB1_1151 or BAB1_1152 or BAB1_1918 or BAB2_0032 or BAB2_0712 or BAB2_1042
   KEGG R00212

20. Acetyl-CoA:acetyl-CoA C-acetyltransferase, EC 2.3.1.16, 2.3.1.9
   CoA + acetoacetyl-CoA(4-) <=> 2 acetyl-CoA(4-)  (intracellular)
   Genes: BAB1_1783 or BAB2_0443 or BAB2_0790
   KEGG R00238

21. Succinate:ubiquinone oxidoreductase, EC 1.3.5.1
   succinate(2-) + Ubiquinone <=> Ubiquinol + fumarate(2-)  (intracellular)
   Genes: BAB1_1900 or BAB1_1901 or BAB1_1902 or BAB1_1903
   KEGG R02164

Genes: BAB2_0444, BAB1_1970, BAB2_1045, BAB1_2185, BAB1_0440, BAB2_0442, BAB1_1783, BAB2_0443, BAB2_0790, BAB1_0017, MetaCyc_GJOQ_17_MONOMER, BAB1_1789, MetaCyc_GJOQ_1833_MONOMER, BAB1_1655, BAB2_0823, BAB2_1035, MetaCyc_GJOQ_3075_MONOMER, MetaCyc_GJOQ_1697_MONOMER, BAB2_0865, BAB2_0866, MetaCyc_GJOQ_3117_MONOMER, MetaCyc_GJOQ_3118_MONOMER, BAB1_0191, BAB1_1407, BAB1_1408, BAB2_0289, MetaCyc_GJOQ_1438_MONOMER, MetaCyc_GJOQ_2532_MONOMER, MetaCyc_GJOQ_1437_MONOMER, BAB1_0364, BAB2_0177, BAB2_0370, MetaCyc_GJOQ_338_MONOMER, BAB1_1149, BAB1_1150, BAB1_1151, BAB1_1152, BAB1_1918, BAB2_0032, BAB2_0712, BAB2_1042, BAB1_1900, BAB1_1901, BAB1_1902, BAB1_1903